Organism: Homo sapiens

Components:
- BRCA2 (Breast cancer type 2 susceptibility protein, UniProt P51587)
- KIF11 (Kinesin-like protein KIF11, UniProt P52732)
- MLF1 (Myeloid leukemia factor 1, UniProt P58340)
- BLTP2 (Bridge-like lipid transfer protein family member 2, UniProt Q14667)

hu.MAP: huMAP3_00482.1
Evidence: machine learning method evidence used in automatic assertion (ECO:0008004)

Complex: Predicted complex BLTP2-BRCA2-KIF11-MLF1
Complex Portal accession: CPX-25221